PlantSEED subsystem: Respiratory complex IV (terminal cytochrome c oxidase)

Organism: Amborella trichopoda. PlantSEED functional roles with their genes and reactions; genes were assigned by protein similarity to curated Arabidopsis enzymes.

Cytochrome c oxidase polypeptide I (EC 1.9.3.1)
  genes: evm_27.model.AmTr_v1.0_scaffold00079.92
  O2 [inside] + 4 H+ [inside] + 4 Cytochrome c2+ [inside] <=> 2 H2O [inside] + 4 H+ [outside] + 4 Cytochrome c3+ [inside]
Cytochrome c oxidase polypeptide II (EC 1.9.3.1)
  genes: evm_27.model.AmTr_v1.0_scaffold05659.2, evm_27.model.AmTr_v1.0_scaffold04574.1, evm_27.model.AmTr_v1.0_scaffold04574.2
  O2 [inside] + 4 H+ [inside] + 4 Cytochrome c2+ [inside] <=> 2 H2O [inside] + 4 H+ [outside] + 4 Cytochrome c3+ [inside]
Cytochrome c oxidase polypeptide III (EC 1.9.3.1)
  genes: evm_27.model.AmTr_v1.0_scaffold00130.69
  O2 [inside] + 4 H+ [inside] + 4 Cytochrome c2+ [inside] <=> 2 H2O [inside] + 4 H+ [outside] + 4 Cytochrome c3+ [inside]
Cytochrome c oxidase subunit 5b
  genes: evm_27.model.AmTr_v1.0_scaffold00042.10
  O2 [inside] + 4 H+ [inside] + 4 Cytochrome c2+ [inside] <=> 2 H2O [inside] + 4 H+ [outside] + 4 Cytochrome c3+ [inside]
Cytochrome c oxidase subunit 6a
  genes: evm_27.model.AmTr_v1.0_scaffold00033.74
  O2 [inside] + 4 H+ [inside] + 4 Cytochrome c2+ [inside] <=> 2 H2O [inside] + 4 H+ [outside] + 4 Cytochrome c3+ [inside]
Cytochrome c oxidase subunit 6b
  genes: evm_27.model.AmTr_v1.0_scaffold00019.118, evm_27.model.AmTr_v1.0_scaffold00008.186
  O2 [inside] + 4 H+ [inside] + 4 Cytochrome c2+ [inside] <=> 2 H2O [inside] + 4 H+ [outside] + 4 Cytochrome c3+ [inside]

Class: Energy